Pathway: Galactose metabolism - Porphyromonas cangingivalis
KEGG pathway pcag00052
Organism: Porphyromonas cangingivalis (Prokaryotes > Bacteria > Bacteroidota > Porphyromonas)
Genes are placed on KEGG's reference pathway by orthology. The organism may not use every step.
Class: Metabolism > Carbohydrate metabolism

## Reactions
* UDP-alpha-D-galactose <=> UDP-glucose. UDP-glucose <=> UDP-alpha-D-galactose (R00291, EC 5.1.3.2). Catalysed by UDP-glucose 4-epimerase: galE (NCTC12856_00009).
* D-Tagatose 6-phosphate <=> D-Tagatose 1,6-bisphosphate. D-Tagatose 6-phosphate + ATP <=> D-Tagatose 1,6-bisphosphate + ADP (R03236, EC 2.7.1.11). Catalysed by ATP-dependent phosphofructokinase / diphosphate-dependent phosphofructokinase: pfp (NCTC12856_00946).
* alpha-D-Glucose <=> alpha-D-Glucose 6-phosphate. ATP + alpha-D-Glucose <=> ADP + alpha-D-Glucose 6-phosphate (R01786, EC 2.7.1.2). Catalysed by glucokinase: glcK (NCTC12856_00164).
* D-Glucose 1-phosphate <=> alpha-D-Glucose 6-phosphate (R00959, EC 5.4.2.2). Catalysed by phosphoglucomutase: pgcA (NCTC12856_01042).
